EMBL GEMs Bacillus gottheilii FJAT 2394: Coenzymes and prosthetic groups
Organism: Bacillus gottheilii FJAT 2394
4 reactions and 4 genes.
The model file names no subsystems; reactions are grouped by the subsystem or pathway that their identifiers have in BiGG, VMH, KEGG or MetaCyc, so a group may be only a fragment of its pathway.

1. 4 amino 5 hydroxymethyl 2 methylpyrimidine synthetase
   5-amino-1-(5-phospho-D-ribosyl)imidazole + H2O -> 4-Amino-5-hydroxymethyl-2-methylpyrimidine + Glycolaldehyde + 0.5 O2 + Phosphate  (cytosol)
   Genes: WP_066442688.1

2. Uroporphyrinogen methyltransferase, EC 2.1.1.107
   2 S-Adenosyl-L-methionine + Uroporphyrinogen III -> 2 S-Adenosyl-L-homocysteine + 2 H+ + Dihydrosirohydrochlorin  (cytosol)
   Genes: WP_066449459.1

3. Sirohydrochlorin dehydrogenase  NAD, EC 1.3.1.76
   NAD+ + Dihydrosirohydrochlorin -> H+ + NADH + Sirohydrochlorin  (cytosol)
   Genes: WP_066449452.1

4. Sirohydrochlorin ferrochetalase, EC 4.99.1.4
   Fe2+ + Sirohydrochlorin -> 2 H+ + Siroheme  (cytosol)
   Genes: WP_066449455.1

Genes: WP_066442688.1, WP_066449452.1, WP_066449455.1, WP_066449459.1